MapMan bin: Protein biosynthesis > aminoacyl-tRNA synthetase activities > phenylalanine-tRNA ligase heterodimer
Species: Cucumis sativus
Database: MapMan bin assignment (MapMan store resource 536)
Identifier: 17.2.16
Parent bin: Protein biosynthesis > aminoacyl-tRNA synthetase activities
Child terms with annotated genes: Protein biosynthesis > aminoacyl-tRNA synthetase activities > phenylalanine-tRNA ligase heterodimer > subunit alpha (1); Protein biosynthesis > aminoacyl-tRNA synthetase activities > phenylalanine-tRNA ligase heterodimer > subunit beta (1)

Protein biosynthesis > aminoacyl-tRNA synthetase activities > phenylalanine-tRNA ligase heterodimer > subunit alpha (1):
- csav3_3g002020

Protein biosynthesis > aminoacyl-tRNA synthetase activities > phenylalanine-tRNA ligase heterodimer > subunit beta (1):
csav3_1g003150
